Pathway: Two-component system - Anaerobutyricum hallii
KEGG pathway ehl02020
Organism: Anaerobutyricum hallii (Prokaryotes > Bacteria > Clostridia > Anaerobutyricum)
The steps and any description are KEGG's general ones. This genome's genes are matched to them by orthology.
Class: Environmental Information Processing > Signal transduction

Two-component signal transduction systems enable bacteria to sense, respond, and adapt to changes in their environment or in their intracellular state. Each two-component system consists of a sensor protein-histidine kinase (HK) and a response regulator (RR). In the prototypical two-component pathway, the sensor HK phosphorylates its own conserved His residue in response to a signal(s) in the environment. Subsequently, the phosphoryl group of HK is transferred onto a specific Asp residue on the RR. The activated RR can then effect changes in cellular physiology, often by regulating gene expression. Two-component pathways thus often enable cells to sense and respond to stimuli by inducing changes in transcription.

## Interactions and regulation (reference wiring, genes placed by orthology)
Orthophosphate is linked to EHLA_0550 [phoR] (relation type not given).
EHLA_0550 [phoR] activates EHLA_0549 [phoB1] by phosphorylation.
Potassium cation activates EHLA_0905 [kdpD].
EHLA_0905 [kdpD] activates EHLA_0906 [kdpE] by phosphorylation.
EHLA_1413 [salK] activates EHLA_1412 [salR] by phosphorylation.
Bacitracin is linked to the complex of EHLA_2899 [braE] + EHLA_2900 [braD] (relation type not given).
EHLA_0766 [nisK] activates EHLA_0765 [nisR] by phosphorylation.
EHLA_0765 [nisR] induces expression of EHLA_0766 [nisK], EHLA_0765 [nisR], EHLA_0764 [nisI], EHLA_0761 [nisF], EHLA_0762 [nisE] and EHLA_0763 [nisG].
EHLA_2869 [yesM] activates EHLA_2466 [yesN] group (EHLA_2466 [yesN], EHLA_2870 [yesN], EHLA_2236 [yesN], EHLA_3043 [yesN]) by phosphorylation.
EHLA_2898 [two-component system, sensor histidine kinase]/EHLA_1505 [two-component system, sensor histidine kinase]/EHLA_1660 [two-component system, sensor histidine kinase] activates EHLA_2507 [hptB] by phosphorylation.
EHLA_2899 [braE] activates EHLA_2901 [braS].
EHLA_2901 [braS] activates EHLA_2902 [braR] by phosphorylation.
EHLA_2902 [braR] induces expression of EHLA_2900 [braD] and EHLA_2899 [braE].

## Genes
EHLA_0550: histidine kinase [K07636; EC 2.7.13.3]
EHLA_0549: OmpR/PhoB-type DNA-binding domain profile. [K07658]
EHLA_0543: PBP superfamily domain [K02040]
EHLA_2747: Peptidase S1C [K04771; EC 3.4.21.107]
EHLA_0905: histidine kinase [K07646; EC 2.7.13.3]
EHLA_0906: OmpR/PhoB-type DNA-binding domain profile. [K07667]
EHLA_0001: AAA+ ATPase domain [K02313]
EHLA_2899: FtsX-like permease family [K19084]
EHLA_2900: adenosinetriphosphatase [K19083]
EHLA_2901: histidine kinase [K19081; EC 2.7.13.3]
EHLA_2902: OmpR/PhoB-type DNA-binding domain profile. [K19082]
EHLA_1169: histidine kinase [K18345; EC 2.7.13.3]
EHLA_0766: histidine kinase [K20487; EC 2.7.13.3]
EHLA_0765: OmpR/PhoB-type DNA-binding domain profile. [K20488]
EHLA_0764: Prokaryotic membrane lipoprotein lipid attachment site profile. [K20489]
EHLA_0761: adenosinetriphosphatase [K20490]
EHLA_0762: Lantibiotic ABC transporter permease subunit, SpaE/MutE [K20491]
EHLA_0763: Lantibiotic protection ABC transporter permease subunit, MutG family [K20492]
EHLA_1071: spore_0_A: sporulation transcription factor Spo0A [K07699]
EHLA_1072: spore_0_A: sporulation transcription factor Spo0A [K07699]
EHLA_1740: TRANSCRIPTION SPORULATION TWO-COMPONENT DNA-BINDING PHOSPHORYLATION SENSORY REGULATION TRANSDUCTION METAL-BINDING CALCIUM [K07699]
EHLA_0747: malate dehydrogenase (oxaloacetate-decarboxylating) [K00027; EC 1.1.1.38]
EHLA_2673: Accessory gene regulator B [K07813]
EHLA_1449: Accessory gene regulator B [K07813]
EHLA_1507: histidine kinase [K07679; EC 2.7.13.3]
EHLA_1413: Histidine kinase-like ATPase, C-terminal domain [K14988]
EHLA_1412: CheY-like superfamily [K14989]
EHLA_3234: P-loop containing nucleoside triphosphate hydrolase [K02283; EC 7.4.2.8]
EHLA_3233: Type II secretion system (T2SS), protein F [K12510]
EHLA_2954: Nitrogen regulatory protein P-II [K04751]
EHLA_1347: Nitrogen regulatory protein P-II [K04751]
EHLA_1400: Nitrogen regulatory protein P-II [K04751]
EHLA_0781: Glutamate-ammonia ligase [K01915; EC 6.3.1.2]
EHLA_1301: Glutamate-ammonia ligase [K01915; EC 6.3.1.2]
EHLA_0163: acetyl-CoA C-acetyltransferase [K00626; EC 2.3.1.9]
EHLA_0537: TRAP C4-dicarboxylate transport system permease DctM subunit [K11690]
EHLA_2869: histidine kinase [K07718; EC 2.7.13.3]
EHLA_2466: CheY-like superfamily [K07720]
EHLA_2870: CheY-like superfamily [K07720]
EHLA_2236: CheY-like superfamily [K07720]
EHLA_3043: CheY-like superfamily [K07720]
EHLA_1403: protein-tyrosine-phosphatase [K25307; EC 3.1.3.48]
EHLA_2898: histidine kinase [K20974; EC 2.7.13.3]
EHLA_1505: histidine kinase [K20974; EC 2.7.13.3]
EHLA_1660: histidine kinase [K20974; EC 2.7.13.3]
EHLA_2507: Hpt domain [K20976]
